L-phenylalanine biosynthesis in Alteromonas marina

Class: Amino-acid biosynthesis. Proteins placed by automatic annotation (unreviewed entries).

Sub-pathway: phenylpyruvate from prephenate
Step 1 of 1: prephenate dehydratase (EC 4.2.1.51); chorismate mutase (EC 5.4.99.5). Genes: pheA (RJ41_02900, A0A0B3Y3Q0)
  prephenate + H(+) = 3-phenylpyruvate + CO2 + H2O [RHEA:21648]
  chorismate = prephenate [RHEA:13897]
